One subsystem of Path2Models BMID000000141317, a genome-scale metabolic model of Cenarchaeum symbiosum (strain A): 5 reactions and 5 genes.
The model assigns no subsystems; reactions are grouped by the KEGG pathway of their KEGG reaction, so a group may be only a fragment of its pathway. Arrows are two-way because the pipeline did not curate directions.

1. Acetyl-CoA:acetyl-CoA C-acetyltransferase, EC 2.3.1.16, 2.3.1.9
   CoA + acetoacetyl-CoA(4-) <=> 2 acetyl-CoA(4-)  (intracellular)
   Genes: CENSYa_1780

2. benzene,NADH:oxygene 1,2-oxidoreductase, EC 1.14.12.3
   H(+) + NADH(2-) + benzene + dioxygen <=> cis-1,2-dihydrobenzene-1,2-diol + NAD(+)  (intracellular)
   Genes: CENSYa_1351

3. (S)-3-Hydroxybutanoyl-CoA hydro-lyase, EC 4.2.1.-, 4.2.1.116, 4.2.1.17, 4.2.1.55
   H2O + crotonoyl-CoA(4-) <=> (S)-3-hydroxybutanoyl-CoA(4-)  (intracellular)
   Genes: CENSYa_0166 or CENSYa_0413

4. (S)-3-Hydroxybutanoyl-CoA:NADP+ oxidoreductase, EC 1.1.1.157, 1.1.1.35
   H(+) + acetoacetyl-CoA(4-) + NADPH <=> (S)-3-hydroxybutanoyl-CoA(4-) + NADP(+)  (intracellular)
   Genes: CENSYa_0413

5. R03966, EC 5.3.2.-, 5.3.2.6
   (3E)-2-oxohex-3-enedioate <=> (3E)-2-oxohex-3-enedioate  (intracellular)
   Genes: CENSYa_1784

Genes: CENSYa_1780, CENSYa_1784, CENSYa_1351, CENSYa_0166, CENSYa_0413

Subsystem: Benzoate degradation